Proteasomal Pup-dependent pathway in Micromonospora humi

Class: Protein degradation. Proteins placed by automatic annotation (unreviewed entries).

Other members. Genes: pafA (GA0070213_102449, A0A1C5H8W7), prcB (GA0070213_102453, A0A1C5H8Z4), prcA (GA0070213_102452, A0A1C5H974), pup (GA0070213_102454, A0A1C5HAL3)
